Organism: Anabaenopsis circularis NIES-21. Proteins placed by automatic annotation (unreviewed entries).

Member: pyruvate, water dikinase (EC 2.7.9.2). Genes: NIES21_17670 (A0A1Z4GF25), NIES21_33020 (A0A1Z4GIX3), NIES21_44570 (A0A1Z4GM96)
  pyruvate + ATP + H2O = phosphoenolpyruvate + AMP + phosphate + 2 H(+) [RHEA:11364]
Member: glucose-6-phosphate isomerase (EC 5.3.1.9). Genes: pgi (NIES21_50770, A0A1Z4GP19)
  alpha-D-glucose 6-phosphate = beta-D-fructose 6-phosphate [RHEA:11816]
Member: triose-phosphate isomerase (EC 5.3.1.1). Genes: tpiA (NIES21_54770, A0A1Z4GQ53)
  D-glyceraldehyde 3-phosphate = dihydroxyacetone phosphate [RHEA:18585]

Pathway: gluconeogenesis (carbohydrate biosynthesis) in Anabaenopsis circularis NIES-21.
